L-valine biosynthesis in Sphaeroforma arctica JP610

Class: Amino-acid biosynthesis. Proteins placed by automatic annotation (unreviewed entries).

Sub-pathway: L-valine from pyruvate
Step 1 of 4: acetolactate synthase (EC 2.2.1.6). Genes: SARC_09997 (A0A0L0FNF8)
  2 pyruvate + H(+) = (2S)-2-acetolactate + CO2 [RHEA:25249]
Step 3 of 4: dihydroxy-acid dehydratase (EC 4.2.1.9). Genes: SARC_02566 (A0A0L0G8M0)
  (2R)-2,3-dihydroxy-3-methylbutanoate = 3-methyl-2-oxobutanoate + H2O [RHEA:24809]
  (2R,3R)-2,3-dihydroxy-3-methylpentanoate = (S)-3-methyl-2-oxopentanoate + H2O [RHEA:27694]

Not placed at a step:
Other members. Genes: SARC_05675 (A0A0L0G1G9), SARC_01886 (A0A0L0GAK6)
